superpathway of chorismate metabolism in Aeromonas bestiarum
Subsystem of Aeromonas_bestiarum_S19_bc19_testmultiplegenomes (TheMEMOLab/SalmonMicrobialGenomeAtlas_SMGA), a genome-scale metabolic model of Aeromonas bestiarum. It holds 5 reactions and 4 genes.
The model file names no subsystems; reactions are grouped by the subsystem or pathway that their identifiers have in BiGG, VMH, KEGG or MetaCyc, so a group may be only a fragment of its pathway.

1. GTP 7 8 8 9 dihydrolase, EC 3.5.4.16
   H2O + GTP → H+ + Formate + 2-Amino-4-hydroxy-6-(erythro-1,2,3-trihydroxypropyl)dihydropteridine triphosphate  (cytosol)
   Genes: Aeromonas_bestiarum_S19_bc19__testmultiplegenomes.RAST.CDS.146

2. 1 4 dihydroxy 2 naphthoate octaprenyltransferase, EC 2.5.1.74
   1,4-Dihydroxy-2-naphthoate + All-trans-Octaprenyl diphosphate → Diphosphate + CO2 + 2-Demethylmenaquinol 8  (cytosol)
   Genes: Aeromonas_bestiarum_S19_bc19__testmultiplegenomes.RAST.CDS.2199

3. ADOMET DMK METHYLTRANSFER RXNc, EC 2.1.1.163
   S-Adenosyl-L-methionine + 2-Demethylmenaquinol 8 ⇌ H+ + S-Adenosyl-L-homocysteine + Menaquinol 8  (cytosol)
   Genes: Aeromonas_bestiarum_S19_bc19__testmultiplegenomes.RAST.CDS.1694

4. 5 demethylubiquinone 8 methyltransferase, EC 2.1.1.64
   S-Adenosyl-L-methionine + 2-Octaprenyl-3-methyl-5-hydroxy-6-methoxy-1,4-benzoquinol ⇌ H+ + S-Adenosyl-L-homocysteine + Ubiquinol-8  (cytosol)
   Genes: Aeromonas_bestiarum_S19_bc19__testmultiplegenomes.RAST.CDS.4018

5. 2 OCTAPRENYL METHOXY BENZOQ METH RXNc, EC 2.1.1.201
   S-Adenosyl-L-methionine + 2-Octaprenyl-6-methoxy-1,4-benzoquinol ⇌ H+ + S-Adenosyl-L-homocysteine + 2-Octaprenyl-3-methyl-6-methoxy- 1,4-benzoquinol  (cytosol)
   Genes: Aeromonas_bestiarum_S19_bc19__testmultiplegenomes.RAST.CDS.1694